L-threonine degradation via oxydo-reductase pathway in Flavobacterium cauense R2A-7

Class: Amino-acid degradation. Proteins placed by automatic annotation (unreviewed entries).

Sub-pathway: glycine from L-threonine
Step 2 of 2: glycine C-acetyltransferase (EC 2.3.1.29). Genes: kbl (IP98_01489, V6S5E3)
  glycine + acetyl-CoA = (2S)-2-amino-3-oxobutanoate + CoA [RHEA:20736]
